Protein homeostasis > ubiquitin-proteasome system > ubiquitin-fold protein conjugation > ubiquitin conjugation (ubiquitylation) > polyubiquitination > Ubc13-Uev1 conjugating E2 complex > component Ubc13
Oryza sativa ssp. indica, MapMan bin assignment (PLAZA 5.0)

Identifier: 19.2.2.1.5.1.1
Parent bin: Protein homeostasis > ubiquitin-proteasome system > ubiquitin-fold protein conjugation > ubiquitin conjugation (ubiquitylation) > polyubiquitination > Ubc13-Uev1 conjugating E2 complex

Genes assigned to this bin (2):
- OsR498G0102300200.01
- OsR498G0510989100.01
